# Vesicle trafficking > post-Golgi trafficking > clathrin coated vesicle (CCV) machinery > CCV accessory factor activities

Organism: Actinidia chinensis
Source: MapMan bin assignment (PLAZA 5.0)

Vesicle trafficking > post-Golgi trafficking > clathrin coated vesicle (CCV) machinery > CCV accessory factor activities > clathrin assembly protein (AP180) (1):
Actinidia03593

Vesicle trafficking > post-Golgi trafficking > clathrin coated vesicle (CCV) machinery > CCV accessory factor activities > adaptor protein (ECA1/2) (5):
- Actinidia00241
- Actinidia01277
- Actinidia12374
- Actinidia28074
- Actinidia36646

Vesicle trafficking > post-Golgi trafficking > clathrin coated vesicle (CCV) machinery > CCV accessory factor activities > regulatory protein (MTV1) (5):
- Actinidia08998
- Actinidia09000
- Actinidia21699
- Actinidia32710
- Actinidia39150

Vesicle trafficking > post-Golgi trafficking > clathrin coated vesicle (CCV) machinery > CCV accessory factor activities > clathrin uncoating protein (AUL) (14):
- Actinidia07465
- Actinidia11649
- Actinidia13444
- Actinidia15308
- Actinidia15347
- Actinidia16038
- Actinidia19937
- Actinidia22527
- Actinidia23136
- Actinidia23137
- Actinidia23814
- Actinidia29483
- Actinidia34520
- Actinidia36573

Vesicle trafficking > post-Golgi trafficking > clathrin coated vesicle (CCV) machinery > CCV accessory factor activities > clathrin assembly protein (PICALM9) (1):
Actinidia13755

Identifier: 22.3.1.8
Parent bin: Vesicle trafficking > post-Golgi trafficking > clathrin coated vesicle (CCV) machinery
Child terms with annotated genes: Vesicle trafficking > post-Golgi trafficking > clathrin coated vesicle (CCV) machinery > CCV accessory factor activities > clathrin assembly protein (AP180) (1); Vesicle trafficking > post-Golgi trafficking > clathrin coated vesicle (CCV) machinery > CCV accessory factor activities > adaptor protein (ECA1/2) (5); Vesicle trafficking > post-Golgi trafficking > clathrin coated vesicle (CCV) machinery > CCV accessory factor activities > regulatory protein (MTV1) (5); Vesicle trafficking > post-Golgi trafficking > clathrin coated vesicle (CCV) machinery > CCV accessory factor activities > clathrin uncoating protein (AUL) (14); Vesicle trafficking > post-Golgi trafficking > clathrin coated vesicle (CCV) machinery > CCV accessory factor activities > clathrin assembly protein (PICALM9) (1)
